ecModel_batch_curated (Yeast-Species-GEMs, ec_Lachancea_thermotolerans_GEM): Glycerophospholipid metabolism (part 3 of 8)
Organism: Lachancea thermotolerans
906 reactions and 38 genes.

reaction | equation | compartment | EC | gene rule | PMID
r_2471No1: PS decarboxylase (1-18:1, 2-18:1), mitochondrial membrane (No1) | H+ [mitochondrial membrane] + phosphatidyl-L-serine (1-18:1, 2-18:1) [mitochondrial membrane] + 0.0052083 prot_C5DCY4 [cytoplasm] -> CO2 [mitochondrial membrane] + phosphatidylethanolamine (1-18:1, 2-18:1) [mitochondrial membrane] | several | - | PSD1 | -
r_3046No1: PE phospholipase B (1-16:0, 2-16:1), cell envelope (No1) | H2O [cell envelope] + phosphatidylethanolamine (1-16:0, 2-16:1) [cell envelope] + 1.4065e-07 prot_C5DEN4 [cytoplasm] -> H+ [cell envelope] + palmitoleate [cell envelope] + 1-acylglycerophosphoethanolamine (16:0) [cell envelope] | several | - | PLB2 | -
r_3054No1: LPE phospholipase B (16:0), cell envelope (No1) | H2O [cell envelope] + 1-acylglycerophosphoethanolamine (16:0) [cell envelope] + 1.4065e-07 prot_C5DEN4 [cytoplasm] -> H+ [cell envelope] + palmitate [cell envelope] + sn-glycero-3-phosphoethanolamine [cell envelope] | several | - | PLB2 | -
r_3047No1: PE phospholipase B (1-16:1, 2-16:1), cell envelope (No1) | H2O [cell envelope] + phosphatidylethanolamine (1-16:1, 2-16:1) [cell envelope] + 1.4065e-07 prot_C5DEN4 [cytoplasm] -> H+ [cell envelope] + palmitoleate [cell envelope] + 1-acylglycerophosphoethanolamine (16:1) [cell envelope] | several | - | PLB2 | -
r_3055No1: LPE phospholipase B (16:1), cell envelope (No1) | H2O [cell envelope] + 1-acylglycerophosphoethanolamine (16:1) [cell envelope] + 1.4065e-07 prot_C5DEN4 [cytoplasm] -> H+ [cell envelope] + palmitoleate [cell envelope] + sn-glycero-3-phosphoethanolamine [cell envelope] | several | - | PLB2 | -
r_3048No1: PE phospholipase B (1-18:0, 2-16:1), cell envelope (No1) | H2O [cell envelope] + phosphatidylethanolamine (1-18:0, 2-16:1) [cell envelope] + 1.4065e-07 prot_C5DEN4 [cytoplasm] -> H+ [cell envelope] + palmitoleate [cell envelope] + 1-acylglycerophosphoethanolamine (18:0) [cell envelope] | several | - | PLB2 | -
r_3056No1: LPE phospholipase B (18:0), cell envelope (No1) | H2O [cell envelope] + 1-acylglycerophosphoethanolamine (18:0) [cell envelope] + 1.4065e-07 prot_C5DEN4 [cytoplasm] -> H+ [cell envelope] + stearate [cell envelope] + sn-glycero-3-phosphoethanolamine [cell envelope] | several | - | PLB2 | -
r_3049No1: PE phospholipase B (1-18:1, 2-16:1), cell envelope (No1) | H2O [cell envelope] + phosphatidylethanolamine (1-18:1, 2-16:1) [cell envelope] + 1.4065e-07 prot_C5DEN4 [cytoplasm] -> H+ [cell envelope] + palmitoleate [cell envelope] + 1-acylglycerophosphoethanolamine (18:1) [cell envelope] | several | - | PLB2 | -
r_3057No1: LPE phospholipase B (18:1), cell envelope (No1) | H2O [cell envelope] + 1-acylglycerophosphoethanolamine (18:1) [cell envelope] + 1.4065e-07 prot_C5DEN4 [cytoplasm] -> H+ [cell envelope] + oleate [cell envelope] + sn-glycero-3-phosphoethanolamine [cell envelope] | several | - | PLB2 | -
r_3050No1: PE phospholipase B (1-16:0, 2-18:1), cell envelope (No1) | H2O [cell envelope] + phosphatidylethanolamine (1-16:0, 2-18:1) [cell envelope] + 1.4065e-07 prot_C5DEN4 [cytoplasm] -> H+ [cell envelope] + oleate [cell envelope] + 1-acylglycerophosphoethanolamine (16:0) [cell envelope] | several | - | PLB2 | -
r_3051No1: PE phospholipase B (1-16:1, 2-18:1), cell envelope (No1) | H2O [cell envelope] + phosphatidylethanolamine (1-16:1, 2-18:1) [cell envelope] + 1.4065e-07 prot_C5DEN4 [cytoplasm] -> H+ [cell envelope] + oleate [cell envelope] + 1-acylglycerophosphoethanolamine (16:1) [cell envelope] | several | - | PLB2 | -
r_3052No1: PE phospholipase B (1-18:0, 2-18:1), cell envelope (No1) | H2O [cell envelope] + phosphatidylethanolamine (1-18:0, 2-18:1) [cell envelope] + 1.4065e-07 prot_C5DEN4 [cytoplasm] -> H+ [cell envelope] + oleate [cell envelope] + 1-acylglycerophosphoethanolamine (18:0) [cell envelope] | several | - | PLB2 | -
r_3053No1: PE phospholipase B (1-18:1, 2-18:1), cell envelope (No1) | H2O [cell envelope] + phosphatidylethanolamine (1-18:1, 2-18:1) [cell envelope] + 1.4065e-07 prot_C5DEN4 [cytoplasm] -> H+ [cell envelope] + oleate [cell envelope] + 1-acylglycerophosphoethanolamine (18:1) [cell envelope] | several | - | PLB2 | -
r_3058No1: PS phospholipase B (1-16:0, 2-16:1), cell envelope (No1) | H2O [cell envelope] + phosphatidyl-L-serine (1-16:0, 2-16:1) [cell envelope] + 1.4065e-07 prot_C5DEN4 [cytoplasm] -> H+ [cell envelope] + palmitoleate [cell envelope] + 1-acylglycerophosphoserine (16:0) [cell envelope] | several | - | PLB2 | -
r_3066No1: LPS phospholipase B (16:0), cell envelope (No1) | H2O [cell envelope] + 1-acylglycerophosphoserine (16:0) [cell envelope] + 1.4065e-07 prot_C5DEN4 [cytoplasm] -> H+ [cell envelope] + palmitate [cell envelope] + sn-glycero-3-phosphoserine [cell envelope] | several | - | PLB2 | -
r_3059No1: PS phospholipase B (1-16:1, 2-16:1), cell envelope (No1) | H2O [cell envelope] + phosphatidyl-L-serine (1-16:1, 2-16:1) [cell envelope] + 1.4065e-07 prot_C5DEN4 [cytoplasm] -> H+ [cell envelope] + palmitoleate [cell envelope] + 1-acylglycerophosphoserine (16:1) [cell envelope] | several | - | PLB2 | -
r_3067No1: LPS phospholipase B (16:1), cell envelope (No1) | H2O [cell envelope] + 1-acylglycerophosphoserine (16:1) [cell envelope] + 1.4065e-07 prot_C5DEN4 [cytoplasm] -> H+ [cell envelope] + palmitoleate [cell envelope] + sn-glycero-3-phosphoserine [cell envelope] | several | - | PLB2 | -
r_3060No1: PS phospholipase B (1-18:0, 2-16:1), cell envelope (No1) | H2O [cell envelope] + phosphatidyl-L-serine (1-18:0, 2-16:1) [cell envelope] + 1.4065e-07 prot_C5DEN4 [cytoplasm] -> H+ [cell envelope] + palmitoleate [cell envelope] + 1-acylglycerophosphoserine (18:0) [cell envelope] | several | - | PLB2 | -
r_3068No1: LPS phospholipase B (18:0), cell envelope (No1) | H2O [cell envelope] + 1-acylglycerophosphoserine (18:0) [cell envelope] + 1.4065e-07 prot_C5DEN4 [cytoplasm] -> H+ [cell envelope] + stearate [cell envelope] + sn-glycero-3-phosphoserine [cell envelope] | several | - | PLB2 | -
r_3061No1: PS phospholipase B (1-18:1, 2-16:1), cell envelope (No1) | H2O [cell envelope] + phosphatidyl-L-serine (1-18:1, 2-16:1) [cell envelope] + 1.4065e-07 prot_C5DEN4 [cytoplasm] -> H+ [cell envelope] + palmitoleate [cell envelope] + 1-acylglycerophosphoserine (18:1) [cell envelope] | several | - | PLB2 | -
r_3069No1: LPS phospholipase B (18:1), cell envelope (No1) | H2O [cell envelope] + 1-acylglycerophosphoserine (18:1) [cell envelope] + 1.4065e-07 prot_C5DEN4 [cytoplasm] -> H+ [cell envelope] + oleate [cell envelope] + sn-glycero-3-phosphoserine [cell envelope] | several | - | PLB2 | -
r_3062No1: PS phospholipase B (1-16:0, 2-18:1), cell envelope (No1) | H2O [cell envelope] + phosphatidyl-L-serine (1-16:0, 2-18:1) [cell envelope] + 1.4065e-07 prot_C5DEN4 [cytoplasm] -> H+ [cell envelope] + oleate [cell envelope] + 1-acylglycerophosphoserine (16:0) [cell envelope] | several | - | PLB2 | -
r_3063No1: PS phospholipase B (1-16:1, 2-18:1), cell envelope (No1) | H2O [cell envelope] + phosphatidyl-L-serine (1-16:1, 2-18:1) [cell envelope] + 1.4065e-07 prot_C5DEN4 [cytoplasm] -> H+ [cell envelope] + oleate [cell envelope] + 1-acylglycerophosphoserine (16:1) [cell envelope] | several | - | PLB2 | -
r_3064No1: PS phospholipase B (1-18:0, 2-18:1), cell envelope (No1) | H2O [cell envelope] + phosphatidyl-L-serine (1-18:0, 2-18:1) [cell envelope] + 1.4065e-07 prot_C5DEN4 [cytoplasm] -> H+ [cell envelope] + oleate [cell envelope] + 1-acylglycerophosphoserine (18:0) [cell envelope] | several | - | PLB2 | -
r_3065No1: PS phospholipase B (1-18:1, 2-18:1), cell envelope (No1) | H2O [cell envelope] + phosphatidyl-L-serine (1-18:1, 2-18:1) [cell envelope] + 1.4065e-07 prot_C5DEN4 [cytoplasm] -> H+ [cell envelope] + oleate [cell envelope] + 1-acylglycerophosphoserine (18:1) [cell envelope] | several | - | PLB2 | -
r_3104No1: PC phospholipase D (1-16:0, 2-16:1), cell envelope (No1) | phosphatidylcholine (1-16:0, 2-16:1) [cell envelope] + H2O [cell envelope] + 0.00029869 prot_C5DIV4 [cytoplasm] -> choline [cell envelope] + H+ [cell envelope] + phosphatidate (1-16:0, 2-16:1) [cell envelope] | several | - | SPO14 | -
r_3105No1: PC phospholipase D (1-16:1, 2-16:1), cell envelope (No1) | H2O [cell envelope] + phosphatidylcholine (1-16:1, 2-16:1) [cell envelope] + 0.00029869 prot_C5DIV4 [cytoplasm] -> choline [cell envelope] + H+ [cell envelope] + phosphatidate (1-16:1, 2-16:1) [cell envelope] | several | - | SPO14 | -
r_3106No1: PC phospholipase D (1-18:0, 2-16:1), cell envelope (No1) | H2O [cell envelope] + phosphatidylcholine (1-18:0, 2-16:1) [cell envelope] + 0.00029869 prot_C5DIV4 [cytoplasm] -> choline [cell envelope] + H+ [cell envelope] + phosphatidate (1-18:0, 2-16:1) [cell envelope] | several | - | SPO14 | -
r_3107No1: PC phospholipase D (1-18:1, 2-16:1), cell envelope (No1) | H2O [cell envelope] + phosphatidylcholine (1-18:1, 2-16:1) [cell envelope] + 0.00029869 prot_C5DIV4 [cytoplasm] -> choline [cell envelope] + H+ [cell envelope] + phosphatidate (1-18:1, 2-16:1) [cell envelope] | several | - | SPO14 | -
r_3108No1: PC phospholipase D (1-16:0, 2-18:1), cell envelope (No1) | H2O [cell envelope] + phosphatidylcholine (1-16:0, 2-18:1) [cell envelope] + 0.00029869 prot_C5DIV4 [cytoplasm] -> choline [cell envelope] + H+ [cell envelope] + phosphatidate (1-16:0, 2-18:1) [cell envelope] | several | - | SPO14 | -
r_3109No1: PC phospholipase D (1-16:1, 2-18:1), cell envelope (No1) | H2O [cell envelope] + phosphatidylcholine (1-16:1, 2-18:1) [cell envelope] + 0.00029869 prot_C5DIV4 [cytoplasm] -> choline [cell envelope] + H+ [cell envelope] + phosphatidate (1-16:1, 2-18:1) [cell envelope] | several | - | SPO14 | -
r_3110No1: PC phospholipase D (1-18:0, 2-18:1), cell envelope (No1) | H2O [cell envelope] + phosphatidylcholine (1-18:0, 2-18:1) [cell envelope] + 0.00029869 prot_C5DIV4 [cytoplasm] -> choline [cell envelope] + H+ [cell envelope] + phosphatidate (1-18:0, 2-18:1) [cell envelope] | several | - | SPO14 | -
r_3111No1: PC phospholipase D (1-18:1, 2-18:1), cell envelope (No1) | H2O [cell envelope] + phosphatidylcholine (1-18:1, 2-18:1) [cell envelope] + 0.00029869 prot_C5DIV4 [cytoplasm] -> choline [cell envelope] + H+ [cell envelope] + phosphatidate (1-18:1, 2-18:1) [cell envelope] | several | - | SPO14 | -
arm_r_3264: TAG lipase (1-16:0, 2-16:1, 3-16:0), lipid particle (arm) | triglyceride (1-16:0, 2-16:1, 3-16:0) + H2O -> pmet_r_3264 | lipid particle | - | LDH1 or TGL4 or TGL3 or TGL5 or ATG15 | -
r_3264No1: TAG lipase (1-16:0, 2-16:1, 3-16:0), lipid particle (No1) | pmet_r_3264 [lipid particle] + 4.3862e-09 prot_C5DIF8 [cytoplasm] -> H+ [lipid particle] + palmitate [lipid particle] + diglyceride (1-16:0, 2-16:1) [lipid particle] | several | - | LDH1 | -
r_3264No2: TAG lipase (1-16:0, 2-16:1, 3-16:0), lipid particle (No2) | 4.3862e-09 prot_C5DJP9 [cytoplasm] + pmet_r_3264 [lipid particle] -> H+ [lipid particle] + palmitate [lipid particle] + diglyceride (1-16:0, 2-16:1) [lipid particle] | several | - | TGL4 | -
r_3264No3: TAG lipase (1-16:0, 2-16:1, 3-16:0), lipid particle (No3) | pmet_r_3264 [lipid particle] + 4.3862e-09 prot_C5DDA2 [cytoplasm] -> H+ [lipid particle] + palmitate [lipid particle] + diglyceride (1-16:0, 2-16:1) [lipid particle] | several | - | TGL3 | -
r_3264No4: TAG lipase (1-16:0, 2-16:1, 3-16:0), lipid particle (No4) | pmet_r_3264 [lipid particle] + 4.3862e-09 prot_C5DBZ6 [cytoplasm] -> H+ [lipid particle] + palmitate [lipid particle] + diglyceride (1-16:0, 2-16:1) [lipid particle] | several | - | ATG15 | -
arm_r_3265: TAG lipase (1-16:0, 2-16:1, 3-16:1), lipid particle (arm) | triglyceride (1-16:0, 2-16:1, 3-16:1) + H2O -> pmet_r_3265 | lipid particle | - | LDH1 or TGL4 or TGL3 or TGL5 | -
r_3265No1: TAG lipase (1-16:0, 2-16:1, 3-16:1), lipid particle (No1) | 4.3862e-09 prot_C5DIF8 [cytoplasm] + pmet_r_3265 [lipid particle] -> H+ [lipid particle] + palmitoleate [lipid particle] + diglyceride (1-16:0, 2-16:1) [lipid particle] | several | - | LDH1 | -
r_3265No2: TAG lipase (1-16:0, 2-16:1, 3-16:1), lipid particle (No2) | 4.3862e-09 prot_C5DJP9 [cytoplasm] + pmet_r_3265 [lipid particle] -> H+ [lipid particle] + palmitoleate [lipid particle] + diglyceride (1-16:0, 2-16:1) [lipid particle] | several | - | TGL4 | -
r_3265No3: TAG lipase (1-16:0, 2-16:1, 3-16:1), lipid particle (No3) | 4.3862e-09 prot_C5DDA2 [cytoplasm] + pmet_r_3265 [lipid particle] -> H+ [lipid particle] + palmitoleate [lipid particle] + diglyceride (1-16:0, 2-16:1) [lipid particle] | several | - | TGL3 | -
arm_r_3266: TAG lipase (1-16:0, 2-16:1, 3-18:0), lipid particle (arm) | triglyceride (1-16:0, 2-16:1, 3-18:0) + H2O -> pmet_r_3266 | lipid particle | - | LDH1 or TGL4 or TGL3 or TGL5 | -
r_3266No1: TAG lipase (1-16:0, 2-16:1, 3-18:0), lipid particle (No1) | 4.3862e-09 prot_C5DIF8 [cytoplasm] + pmet_r_3266 [lipid particle] -> H+ [lipid particle] + stearate [lipid particle] + diglyceride (1-16:0, 2-16:1) [lipid particle] | several | - | LDH1 | -
r_3266No2: TAG lipase (1-16:0, 2-16:1, 3-18:0), lipid particle (No2) | 4.3862e-09 prot_C5DJP9 [cytoplasm] + pmet_r_3266 [lipid particle] -> H+ [lipid particle] + stearate [lipid particle] + diglyceride (1-16:0, 2-16:1) [lipid particle] | several | - | TGL4 | -
r_3266No3: TAG lipase (1-16:0, 2-16:1, 3-18:0), lipid particle (No3) | 4.3862e-09 prot_C5DDA2 [cytoplasm] + pmet_r_3266 [lipid particle] -> H+ [lipid particle] + stearate [lipid particle] + diglyceride (1-16:0, 2-16:1) [lipid particle] | several | - | TGL3 | -
arm_r_3267: TAG lipase (1-16:0, 2-16:1, 3-18:1), lipid particle (arm) | triglyceride (1-16:0, 2-16:1, 3-18:1) + H2O -> pmet_r_3267 | lipid particle | - | LDH1 or TGL4 or TGL3 or TGL5 | -
r_3267No1: TAG lipase (1-16:0, 2-16:1, 3-18:1), lipid particle (No1) | 4.3862e-09 prot_C5DIF8 [cytoplasm] + pmet_r_3267 [lipid particle] -> H+ [lipid particle] + oleate [lipid particle] + diglyceride (1-16:0, 2-16:1) [lipid particle] | several | - | LDH1 | -
r_3267No2: TAG lipase (1-16:0, 2-16:1, 3-18:1), lipid particle (No2) | 4.3862e-09 prot_C5DJP9 [cytoplasm] + pmet_r_3267 [lipid particle] -> H+ [lipid particle] + oleate [lipid particle] + diglyceride (1-16:0, 2-16:1) [lipid particle] | several | - | TGL4 | -
r_3267No3: TAG lipase (1-16:0, 2-16:1, 3-18:1), lipid particle (No3) | 4.3862e-09 prot_C5DDA2 [cytoplasm] + pmet_r_3267 [lipid particle] -> H+ [lipid particle] + oleate [lipid particle] + diglyceride (1-16:0, 2-16:1) [lipid particle] | several | - | TGL3 | -
arm_r_3268: TAG lipase (1-16:1, 2-16:1, 3-16:0), lipid particle (arm) | triglyceride (1-16:1, 2-16:1, 3-16:0) + H2O -> pmet_r_3268 | lipid particle | - | LDH1 or TGL4 or TGL3 or TGL5 | -
r_3268No1: TAG lipase (1-16:1, 2-16:1, 3-16:0), lipid particle (No1) | 4.3862e-09 prot_C5DIF8 [cytoplasm] + pmet_r_3268 [lipid particle] -> H+ [lipid particle] + palmitate [lipid particle] + diglyceride (1-16:1, 2-16:1) [lipid particle] | several | - | LDH1 | -
r_3268No2: TAG lipase (1-16:1, 2-16:1, 3-16:0), lipid particle (No2) | 4.3862e-09 prot_C5DJP9 [cytoplasm] + pmet_r_3268 [lipid particle] -> H+ [lipid particle] + palmitate [lipid particle] + diglyceride (1-16:1, 2-16:1) [lipid particle] | several | - | TGL4 | -
r_3268No3: TAG lipase (1-16:1, 2-16:1, 3-16:0), lipid particle (No3) | 4.3862e-09 prot_C5DDA2 [cytoplasm] + pmet_r_3268 [lipid particle] -> H+ [lipid particle] + palmitate [lipid particle] + diglyceride (1-16:1, 2-16:1) [lipid particle] | several | - | TGL3 | -
arm_r_3269: TAG lipase (1-16:1, 2-16:1, 3-16:1), lipid particle (arm) | triglyceride (1-16:1, 2-16:1, 3-16:1) + H2O -> pmet_r_3269 | lipid particle | - | LDH1 or TGL4 or TGL3 or TGL5 | -
r_3269No1: TAG lipase (1-16:1, 2-16:1, 3-16:1), lipid particle (No1) | 4.3862e-09 prot_C5DIF8 [cytoplasm] + pmet_r_3269 [lipid particle] -> H+ [lipid particle] + palmitoleate [lipid particle] + diglyceride (1-16:1, 2-16:1) [lipid particle] | several | - | LDH1 | -
r_3269No2: TAG lipase (1-16:1, 2-16:1, 3-16:1), lipid particle (No2) | 4.3862e-09 prot_C5DJP9 [cytoplasm] + pmet_r_3269 [lipid particle] -> H+ [lipid particle] + palmitoleate [lipid particle] + diglyceride (1-16:1, 2-16:1) [lipid particle] | several | - | TGL4 | -
r_3269No3: TAG lipase (1-16:1, 2-16:1, 3-16:1), lipid particle (No3) | 4.3862e-09 prot_C5DDA2 [cytoplasm] + pmet_r_3269 [lipid particle] -> H+ [lipid particle] + palmitoleate [lipid particle] + diglyceride (1-16:1, 2-16:1) [lipid particle] | several | - | TGL3 | -
arm_r_3270: TAG lipase (1-16:1, 2-16:1, 3-18:0), lipid particle (arm) | triglyceride (1-16:1, 2-16:1, 3-18:0) + H2O -> pmet_r_3270 | lipid particle | - | LDH1 or TGL4 or TGL3 or TGL5 | -
r_3270No1: TAG lipase (1-16:1, 2-16:1, 3-18:0), lipid particle (No1) | 4.3862e-09 prot_C5DIF8 [cytoplasm] + pmet_r_3270 [lipid particle] -> H+ [lipid particle] + stearate [lipid particle] + diglyceride (1-16:1, 2-16:1) [lipid particle] | several | - | LDH1 | -
r_3270No2: TAG lipase (1-16:1, 2-16:1, 3-18:0), lipid particle (No2) | 4.3862e-09 prot_C5DJP9 [cytoplasm] + pmet_r_3270 [lipid particle] -> H+ [lipid particle] + stearate [lipid particle] + diglyceride (1-16:1, 2-16:1) [lipid particle] | several | - | TGL4 | -
r_3270No3: TAG lipase (1-16:1, 2-16:1, 3-18:0), lipid particle (No3) | 4.3862e-09 prot_C5DDA2 [cytoplasm] + pmet_r_3270 [lipid particle] -> H+ [lipid particle] + stearate [lipid particle] + diglyceride (1-16:1, 2-16:1) [lipid particle] | several | - | TGL3 | -
arm_r_3271: TAG lipase (1-16:1, 2-16:1, 3-18:1), lipid particle (arm) | triglyceride (1-16:1, 2-16:1, 3-18:1) + H2O -> pmet_r_3271 | lipid particle | - | LDH1 or TGL4 or TGL3 or TGL5 | -
r_3271No1: TAG lipase (1-16:1, 2-16:1, 3-18:1), lipid particle (No1) | 4.3862e-09 prot_C5DIF8 [cytoplasm] + pmet_r_3271 [lipid particle] -> H+ [lipid particle] + oleate [lipid particle] + diglyceride (1-16:1, 2-16:1) [lipid particle] | several | - | LDH1 | -
r_3271No2: TAG lipase (1-16:1, 2-16:1, 3-18:1), lipid particle (No2) | 4.3862e-09 prot_C5DJP9 [cytoplasm] + pmet_r_3271 [lipid particle] -> H+ [lipid particle] + oleate [lipid particle] + diglyceride (1-16:1, 2-16:1) [lipid particle] | several | - | TGL4 | -
r_3271No3: TAG lipase (1-16:1, 2-16:1, 3-18:1), lipid particle (No3) | 4.3862e-09 prot_C5DDA2 [cytoplasm] + pmet_r_3271 [lipid particle] -> H+ [lipid particle] + oleate [lipid particle] + diglyceride (1-16:1, 2-16:1) [lipid particle] | several | - | TGL3 | -
arm_r_3272: TAG lipase (1-18:0, 2-16:1, 3-16:0), lipid particle (arm) | triglyceride (1-18:0, 2-16:1, 3-16:0) + H2O -> pmet_r_3272 | lipid particle | - | LDH1 or TGL4 or TGL3 or TGL5 | -
r_3272No1: TAG lipase (1-18:0, 2-16:1, 3-16:0), lipid particle (No1) | 4.3862e-09 prot_C5DIF8 [cytoplasm] + pmet_r_3272 [lipid particle] -> H+ [lipid particle] + palmitate [lipid particle] + diglyceride (1-18:0, 2-16:1) [lipid particle] | several | - | LDH1 | -
r_3272No2: TAG lipase (1-18:0, 2-16:1, 3-16:0), lipid particle (No2) | 4.3862e-09 prot_C5DJP9 [cytoplasm] + pmet_r_3272 [lipid particle] -> H+ [lipid particle] + palmitate [lipid particle] + diglyceride (1-18:0, 2-16:1) [lipid particle] | several | - | TGL4 | -
r_3272No3: TAG lipase (1-18:0, 2-16:1, 3-16:0), lipid particle (No3) | 4.3862e-09 prot_C5DDA2 [cytoplasm] + pmet_r_3272 [lipid particle] -> H+ [lipid particle] + palmitate [lipid particle] + diglyceride (1-18:0, 2-16:1) [lipid particle] | several | - | TGL3 | -
arm_r_3273: TAG lipase (1-18:0, 2-16:1, 3-16:1), lipid particle (arm) | triglyceride (1-18:0, 2-16:1, 3-16:1) + H2O -> pmet_r_3273 | lipid particle | - | LDH1 or TGL4 or TGL3 or TGL5 | -
r_3273No1: TAG lipase (1-18:0, 2-16:1, 3-16:1), lipid particle (No1) | 4.3862e-09 prot_C5DIF8 [cytoplasm] + pmet_r_3273 [lipid particle] -> H+ [lipid particle] + palmitoleate [lipid particle] + diglyceride (1-18:0, 2-16:1) [lipid particle] | several | - | LDH1 | -
r_3273No2: TAG lipase (1-18:0, 2-16:1, 3-16:1), lipid particle (No2) | 4.3862e-09 prot_C5DJP9 [cytoplasm] + pmet_r_3273 [lipid particle] -> H+ [lipid particle] + palmitoleate [lipid particle] + diglyceride (1-18:0, 2-16:1) [lipid particle] | several | - | TGL4 | -
r_3273No3: TAG lipase (1-18:0, 2-16:1, 3-16:1), lipid particle (No3) | 4.3862e-09 prot_C5DDA2 [cytoplasm] + pmet_r_3273 [lipid particle] -> H+ [lipid particle] + palmitoleate [lipid particle] + diglyceride (1-18:0, 2-16:1) [lipid particle] | several | - | TGL3 | -
arm_r_3274: TAG lipase (1-18:0, 2-16:1, 3-18:0), lipid particle (arm) | triglyceride (1-18:0, 2-16:1, 3-18:0) + H2O -> pmet_r_3274 | lipid particle | - | LDH1 or TGL4 or TGL3 or TGL5 | -
r_3274No1: TAG lipase (1-18:0, 2-16:1, 3-18:0), lipid particle (No1) | 4.3862e-09 prot_C5DIF8 [cytoplasm] + pmet_r_3274 [lipid particle] -> H+ [lipid particle] + stearate [lipid particle] + diglyceride (1-18:0, 2-16:1) [lipid particle] | several | - | LDH1 | -
r_3274No2: TAG lipase (1-18:0, 2-16:1, 3-18:0), lipid particle (No2) | 4.3862e-09 prot_C5DJP9 [cytoplasm] + pmet_r_3274 [lipid particle] -> H+ [lipid particle] + stearate [lipid particle] + diglyceride (1-18:0, 2-16:1) [lipid particle] | several | - | TGL4 | -
r_3274No3: TAG lipase (1-18:0, 2-16:1, 3-18:0), lipid particle (No3) | 4.3862e-09 prot_C5DDA2 [cytoplasm] + pmet_r_3274 [lipid particle] -> H+ [lipid particle] + stearate [lipid particle] + diglyceride (1-18:0, 2-16:1) [lipid particle] | several | - | TGL3 | -
arm_r_3275: TAG lipase (1-18:0, 2-16:1, 3-18:1), lipid particle (arm) | triglyceride (1-18:0, 2-16:1, 3-18:1) + H2O -> pmet_r_3275 | lipid particle | - | LDH1 or TGL4 or TGL3 or TGL5 | -
r_3275No1: TAG lipase (1-18:0, 2-16:1, 3-18:1), lipid particle (No1) | 4.3862e-09 prot_C5DIF8 [cytoplasm] + pmet_r_3275 [lipid particle] -> H+ [lipid particle] + oleate [lipid particle] + diglyceride (1-18:0, 2-16:1) [lipid particle] | several | - | LDH1 | -
r_3275No2: TAG lipase (1-18:0, 2-16:1, 3-18:1), lipid particle (No2) | 4.3862e-09 prot_C5DJP9 [cytoplasm] + pmet_r_3275 [lipid particle] -> H+ [lipid particle] + oleate [lipid particle] + diglyceride (1-18:0, 2-16:1) [lipid particle] | several | - | TGL4 | -
r_3275No3: TAG lipase (1-18:0, 2-16:1, 3-18:1), lipid particle (No3) | 4.3862e-09 prot_C5DDA2 [cytoplasm] + pmet_r_3275 [lipid particle] -> H+ [lipid particle] + oleate [lipid particle] + diglyceride (1-18:0, 2-16:1) [lipid particle] | several | - | TGL3 | -
arm_r_3276: TAG lipase (1-18:1, 2-16:1, 3-16:0), lipid particle (arm) | triglyceride (1-18:1, 2-16:1, 3-16:0) + H2O -> pmet_r_3276 | lipid particle | - | LDH1 or TGL4 or TGL3 or TGL5 | -
r_3276No1: TAG lipase (1-18:1, 2-16:1, 3-16:0), lipid particle (No1) | 4.3862e-09 prot_C5DIF8 [cytoplasm] + pmet_r_3276 [lipid particle] -> H+ [lipid particle] + palmitate [lipid particle] + diglyceride (1-18:1, 2-16:1) [lipid particle] | several | - | LDH1 | -
r_3276No2: TAG lipase (1-18:1, 2-16:1, 3-16:0), lipid particle (No2) | 4.3862e-09 prot_C5DJP9 [cytoplasm] + pmet_r_3276 [lipid particle] -> H+ [lipid particle] + palmitate [lipid particle] + diglyceride (1-18:1, 2-16:1) [lipid particle] | several | - | TGL4 | -
r_3276No3: TAG lipase (1-18:1, 2-16:1, 3-16:0), lipid particle (No3) | 4.3862e-09 prot_C5DDA2 [cytoplasm] + pmet_r_3276 [lipid particle] -> H+ [lipid particle] + palmitate [lipid particle] + diglyceride (1-18:1, 2-16:1) [lipid particle] | several | - | TGL3 | -
arm_r_3277: TAG lipase (1-18:1, 2-16:1, 3-16:1), lipid particle (arm) | triglyceride (1-18:1, 2-16:1, 3-16:1) + H2O -> pmet_r_3277 | lipid particle | - | LDH1 or TGL4 or TGL3 or TGL5 | -
r_3277No1: TAG lipase (1-18:1, 2-16:1, 3-16:1), lipid particle (No1) | 4.3862e-09 prot_C5DIF8 [cytoplasm] + pmet_r_3277 [lipid particle] -> H+ [lipid particle] + palmitoleate [lipid particle] + diglyceride (1-18:1, 2-16:1) [lipid particle] | several | - | LDH1 | -
r_3277No2: TAG lipase (1-18:1, 2-16:1, 3-16:1), lipid particle (No2) | 4.3862e-09 prot_C5DJP9 [cytoplasm] + pmet_r_3277 [lipid particle] -> H+ [lipid particle] + palmitoleate [lipid particle] + diglyceride (1-18:1, 2-16:1) [lipid particle] | several | - | TGL4 | -
r_3277No3: TAG lipase (1-18:1, 2-16:1, 3-16:1), lipid particle (No3) | 4.3862e-09 prot_C5DDA2 [cytoplasm] + pmet_r_3277 [lipid particle] -> H+ [lipid particle] + palmitoleate [lipid particle] + diglyceride (1-18:1, 2-16:1) [lipid particle] | several | - | TGL3 | -
arm_r_3278: TAG lipase (1-18:1, 2-16:1, 3-18:0), lipid particle (arm) | triglyceride (1-18:1, 2-16:1, 3-18:0) + H2O -> pmet_r_3278 | lipid particle | - | LDH1 or TGL4 or TGL3 or TGL5 | -
r_3278No1: TAG lipase (1-18:1, 2-16:1, 3-18:0), lipid particle (No1) | 4.3862e-09 prot_C5DIF8 [cytoplasm] + pmet_r_3278 [lipid particle] -> H+ [lipid particle] + stearate [lipid particle] + diglyceride (1-18:1, 2-16:1) [lipid particle] | several | - | LDH1 | -
r_3278No2: TAG lipase (1-18:1, 2-16:1, 3-18:0), lipid particle (No2) | 4.3862e-09 prot_C5DJP9 [cytoplasm] + pmet_r_3278 [lipid particle] -> H+ [lipid particle] + stearate [lipid particle] + diglyceride (1-18:1, 2-16:1) [lipid particle] | several | - | TGL4 | -
r_3278No3: TAG lipase (1-18:1, 2-16:1, 3-18:0), lipid particle (No3) | 4.3862e-09 prot_C5DDA2 [cytoplasm] + pmet_r_3278 [lipid particle] -> H+ [lipid particle] + stearate [lipid particle] + diglyceride (1-18:1, 2-16:1) [lipid particle] | several | - | TGL3 | -
arm_r_3279: TAG lipase (1-18:1, 2-16:1, 3-18:1), lipid particle (arm) | triglyceride (1-18:1, 2-16:1, 3-18:1) + H2O -> pmet_r_3279 | lipid particle | - | LDH1 or TGL4 or TGL3 or TGL5 | -
r_3279No1: TAG lipase (1-18:1, 2-16:1, 3-18:1), lipid particle (No1) | 4.3862e-09 prot_C5DIF8 [cytoplasm] + pmet_r_3279 [lipid particle] -> H+ [lipid particle] + oleate [lipid particle] + diglyceride (1-18:1, 2-16:1) [lipid particle] | several | - | LDH1 | -
r_3279No2: TAG lipase (1-18:1, 2-16:1, 3-18:1), lipid particle (No2) | 4.3862e-09 prot_C5DJP9 [cytoplasm] + pmet_r_3279 [lipid particle] -> H+ [lipid particle] + oleate [lipid particle] + diglyceride (1-18:1, 2-16:1) [lipid particle] | several | - | TGL4 | -
r_3279No3: TAG lipase (1-18:1, 2-16:1, 3-18:1), lipid particle (No3) | 4.3862e-09 prot_C5DDA2 [cytoplasm] + pmet_r_3279 [lipid particle] -> H+ [lipid particle] + oleate [lipid particle] + diglyceride (1-18:1, 2-16:1) [lipid particle] | several | - | TGL3 | -
arm_r_3280: TAG lipase (1-16:0, 2-18:1, 3-16:0), lipid particle (arm) | triglyceride (1-16:0, 2-18:1, 3-16:0) + H2O -> pmet_r_3280 | lipid particle | - | LDH1 or TGL4 or TGL3 or TGL5 | -
r_3280No1: TAG lipase (1-16:0, 2-18:1, 3-16:0), lipid particle (No1) | 4.3862e-09 prot_C5DIF8 [cytoplasm] + pmet_r_3280 [lipid particle] -> H+ [lipid particle] + palmitate [lipid particle] + diglyceride (1-16:0, 2-18:1) [lipid particle] | several | - | LDH1 | -
r_3280No2: TAG lipase (1-16:0, 2-18:1, 3-16:0), lipid particle (No2) | 4.3862e-09 prot_C5DJP9 [cytoplasm] + pmet_r_3280 [lipid particle] -> H+ [lipid particle] + palmitate [lipid particle] + diglyceride (1-16:0, 2-18:1) [lipid particle] | several | - | TGL4 | -
r_3280No3: TAG lipase (1-16:0, 2-18:1, 3-16:0), lipid particle (No3) | 4.3862e-09 prot_C5DDA2 [cytoplasm] + pmet_r_3280 [lipid particle] -> H+ [lipid particle] + palmitate [lipid particle] + diglyceride (1-16:0, 2-18:1) [lipid particle] | several | - | TGL3 | -
arm_r_3281: TAG lipase (1-16:0, 2-18:1, 3-16:1), lipid particle (arm) | triglyceride (1-16:0, 2-18:1, 3-16:1) + H2O -> pmet_r_3281 | lipid particle | - | LDH1 or TGL4 or TGL3 or TGL5 | -
r_3281No1: TAG lipase (1-16:0, 2-18:1, 3-16:1), lipid particle (No1) | 4.3862e-09 prot_C5DIF8 [cytoplasm] + pmet_r_3281 [lipid particle] -> H+ [lipid particle] + palmitoleate [lipid particle] + diglyceride (1-16:0, 2-18:1) [lipid particle] | several | - | LDH1 | -
r_3281No2: TAG lipase (1-16:0, 2-18:1, 3-16:1), lipid particle (No2) | 4.3862e-09 prot_C5DJP9 [cytoplasm] + pmet_r_3281 [lipid particle] -> H+ [lipid particle] + palmitoleate [lipid particle] + diglyceride (1-16:0, 2-18:1) [lipid particle] | several | - | TGL4 | -
r_3281No3: TAG lipase (1-16:0, 2-18:1, 3-16:1), lipid particle (No3) | 4.3862e-09 prot_C5DDA2 [cytoplasm] + pmet_r_3281 [lipid particle] -> H+ [lipid particle] + palmitoleate [lipid particle] + diglyceride (1-16:0, 2-18:1) [lipid particle] | several | - | TGL3 | -
arm_r_3282: TAG lipase (1-16:0, 2-18:1, 3-18:0), lipid particle (arm) | triglyceride (1-16:0, 2-18:1, 3-18:0) + H2O -> pmet_r_3282 | lipid particle | - | LDH1 or TGL4 or TGL3 or TGL5 | -
r_3282No1: TAG lipase (1-16:0, 2-18:1, 3-18:0), lipid particle (No1) | 4.3862e-09 prot_C5DIF8 [cytoplasm] + pmet_r_3282 [lipid particle] -> H+ [lipid particle] + stearate [lipid particle] + diglyceride (1-16:0, 2-18:1) [lipid particle] | several | - | LDH1 | -
r_3282No2: TAG lipase (1-16:0, 2-18:1, 3-18:0), lipid particle (No2) | 4.3862e-09 prot_C5DJP9 [cytoplasm] + pmet_r_3282 [lipid particle] -> H+ [lipid particle] + stearate [lipid particle] + diglyceride (1-16:0, 2-18:1) [lipid particle] | several | - | TGL4 | -
r_3282No3: TAG lipase (1-16:0, 2-18:1, 3-18:0), lipid particle (No3) | 4.3862e-09 prot_C5DDA2 [cytoplasm] + pmet_r_3282 [lipid particle] -> H+ [lipid particle] + stearate [lipid particle] + diglyceride (1-16:0, 2-18:1) [lipid particle] | several | - | TGL3 | -
arm_r_3283: TAG lipase (1-16:0, 2-18:1, 3-18:1), lipid particle (arm) | triglyceride (1-16:0, 2-18:1, 3-18:1) + H2O -> pmet_r_3283 | lipid particle | - | LDH1 or TGL4 or TGL3 or TGL5 | -
r_3283No1: TAG lipase (1-16:0, 2-18:1, 3-18:1), lipid particle (No1) | 4.3862e-09 prot_C5DIF8 [cytoplasm] + pmet_r_3283 [lipid particle] -> H+ [lipid particle] + oleate [lipid particle] + diglyceride (1-16:0, 2-18:1) [lipid particle] | several | - | LDH1 | -
r_3283No2: TAG lipase (1-16:0, 2-18:1, 3-18:1), lipid particle (No2) | 4.3862e-09 prot_C5DJP9 [cytoplasm] + pmet_r_3283 [lipid particle] -> H+ [lipid particle] + oleate [lipid particle] + diglyceride (1-16:0, 2-18:1) [lipid particle] | several | - | TGL4 | -
r_3283No3: TAG lipase (1-16:0, 2-18:1, 3-18:1), lipid particle (No3) | 4.3862e-09 prot_C5DDA2 [cytoplasm] + pmet_r_3283 [lipid particle] -> H+ [lipid particle] + oleate [lipid particle] + diglyceride (1-16:0, 2-18:1) [lipid particle] | several | - | TGL3 | -
arm_r_3284: TAG lipase (1-16:1, 2-18:1, 3-16:0), lipid particle (arm) | triglyceride (1-16:1, 2-18:1, 3-16:0) + H2O -> pmet_r_3284 | lipid particle | - | LDH1 or TGL4 or TGL3 or TGL5 | -
r_3284No1: TAG lipase (1-16:1, 2-18:1, 3-16:0), lipid particle (No1) | 4.3862e-09 prot_C5DIF8 [cytoplasm] + pmet_r_3284 [lipid particle] -> H+ [lipid particle] + palmitate [lipid particle] + diglyceride (1-16:1, 2-18:1) [lipid particle] | several | - | LDH1 | -
r_3284No2: TAG lipase (1-16:1, 2-18:1, 3-16:0), lipid particle (No2) | 4.3862e-09 prot_C5DJP9 [cytoplasm] + pmet_r_3284 [lipid particle] -> H+ [lipid particle] + palmitate [lipid particle] + diglyceride (1-16:1, 2-18:1) [lipid particle] | several | - | TGL4 | -
r_3284No3: TAG lipase (1-16:1, 2-18:1, 3-16:0), lipid particle (No3) | 4.3862e-09 prot_C5DDA2 [cytoplasm] + pmet_r_3284 [lipid particle] -> H+ [lipid particle] + palmitate [lipid particle] + diglyceride (1-16:1, 2-18:1) [lipid particle] | several | - | TGL3 | -
arm_r_3285: TAG lipase (1-16:1, 2-18:1, 3-16:1), lipid particle (arm) | triglyceride (1-16:1, 2-18:1, 3-16:1) + H2O -> pmet_r_3285 | lipid particle | - | LDH1 or TGL4 or TGL3 or TGL5 | -
r_3285No1: TAG lipase (1-16:1, 2-18:1, 3-16:1), lipid particle (No1) | 4.3862e-09 prot_C5DIF8 [cytoplasm] + pmet_r_3285 [lipid particle] -> H+ [lipid particle] + palmitoleate [lipid particle] + diglyceride (1-16:1, 2-18:1) [lipid particle] | several | - | LDH1 | -
r_3285No2: TAG lipase (1-16:1, 2-18:1, 3-16:1), lipid particle (No2) | 4.3862e-09 prot_C5DJP9 [cytoplasm] + pmet_r_3285 [lipid particle] -> H+ [lipid particle] + palmitoleate [lipid particle] + diglyceride (1-16:1, 2-18:1) [lipid particle] | several | - | TGL4 | -
r_3285No3: TAG lipase (1-16:1, 2-18:1, 3-16:1), lipid particle (No3) | 4.3862e-09 prot_C5DDA2 [cytoplasm] + pmet_r_3285 [lipid particle] -> H+ [lipid particle] + palmitoleate [lipid particle] + diglyceride (1-16:1, 2-18:1) [lipid particle] | several | - | TGL3 | -
arm_r_3286: TAG lipase (1-16:1, 2-18:1, 3-18:0), lipid particle (arm) | triglyceride (1-16:1, 2-18:1, 3-18:0) + H2O -> pmet_r_3286 | lipid particle | - | LDH1 or TGL4 or TGL3 or TGL5 | -
r_3286No1: TAG lipase (1-16:1, 2-18:1, 3-18:0), lipid particle (No1) | 4.3862e-09 prot_C5DIF8 [cytoplasm] + pmet_r_3286 [lipid particle] -> H+ [lipid particle] + stearate [lipid particle] + diglyceride (1-16:1, 2-18:1) [lipid particle] | several | - | LDH1 | -
r_3286No2: TAG lipase (1-16:1, 2-18:1, 3-18:0), lipid particle (No2) | 4.3862e-09 prot_C5DJP9 [cytoplasm] + pmet_r_3286 [lipid particle] -> H+ [lipid particle] + stearate [lipid particle] + diglyceride (1-16:1, 2-18:1) [lipid particle] | several | - | TGL4 | -
r_3286No3: TAG lipase (1-16:1, 2-18:1, 3-18:0), lipid particle (No3) | 4.3862e-09 prot_C5DDA2 [cytoplasm] + pmet_r_3286 [lipid particle] -> H+ [lipid particle] + stearate [lipid particle] + diglyceride (1-16:1, 2-18:1) [lipid particle] | several | - | TGL3 | -
arm_r_3287: TAG lipase (1-16:1, 2-18:1, 3-18:1), lipid particle (arm) | triglyceride (1-16:1, 2-18:1, 3-18:1) + H2O -> pmet_r_3287 | lipid particle | - | LDH1 or TGL4 or TGL3 or TGL5 | -
r_3287No1: TAG lipase (1-16:1, 2-18:1, 3-18:1), lipid particle (No1) | 4.3862e-09 prot_C5DIF8 [cytoplasm] + pmet_r_3287 [lipid particle] -> H+ [lipid particle] + oleate [lipid particle] + diglyceride (1-16:1, 2-18:1) [lipid particle] | several | - | LDH1 | -
r_3287No2: TAG lipase (1-16:1, 2-18:1, 3-18:1), lipid particle (No2) | 4.3862e-09 prot_C5DJP9 [cytoplasm] + pmet_r_3287 [lipid particle] -> H+ [lipid particle] + oleate [lipid particle] + diglyceride (1-16:1, 2-18:1) [lipid particle] | several | - | TGL4 | -